Organism: Lotus japonicus
Source: MapMan bin assignment (MapMan store resource 543)

Genes assigned to this bin (4):
lotjagi1g1v0252500, lotjagi1g1v0252900_lc, lotjagi1g1v0283000, lotjagi4g1v0425000

MapMan bin: Amino acid metabolism > amino acid racemization > PLP-dependent serine racemase
Identifier: 4.7.1
Parent bin: Amino acid metabolism > amino acid racemization
